# Glycerophospholipid metabolism - Ferrimonas balearica
KEGG pathway fbl00564
Organism: Ferrimonas balearica (Prokaryotes > Bacteria > other Gammaproteobacteria > Ferrimonas)
The steps and any description are KEGG's general ones. This genome's genes are matched to them by orthology.
Class: Metabolism > Lipid metabolism

[Phosphatidylethanolamine (PE) biosynthesis, PA => PS => PE (module M00093, complete in this genome)]
Step 1: Phosphatidate => CDP-diacylglycerol. CTP + Phosphatidate <=> Diphosphate + CDP-diacylglycerol (R01799, EC 2.7.7.41). Catalysed by phosphatidate cytidylyltransferase: Fbal_0957.
Step 2: CDP-diacylglycerol => Phosphatidylserine. CDP-diacylglycerol + L-Serine <=> CMP + Phosphatidylserine (R01800, EC 2.7.8.8). Catalysed by CDP-diacylglycerol---serine O-phosphatidyltransferase: Fbal_1926.
Step 3: Phosphatidylserine => Phosphatidylethanolamine. Phosphatidylserine <=> Phosphatidylethanolamine + CO2 (R02055, EC 4.1.1.65). Catalysed by phosphatidylserine decarboxylase: Fbal_0506.

[Further reactions]
- Choline phosphate => CDP-choline. CTP + Choline phosphate <=> Diphosphate + CDP-choline (R01890, EC 2.7.7.15). Catalysed by choline-phosphate cytidylyltransferase: Fbal_0144.
- 1,2-Diacyl-sn-glycerol => Phosphatidate. ATP + 1,2-Diacyl-sn-glycerol <=> ADP + Phosphatidate (R02240, EC 2.7.1.107). Catalysed by diacylglycerol kinase (ATP): Fbal_0531.
- Phosphatidylcholine => 1-Acyl-sn-glycero-3-phosphocholine. Phosphatidylcholine + H2O <=> 1-Acyl-sn-glycero-3-phosphocholine + Fatty acid (R01315, EC 3.1.1.4). Catalysed by phospholipase A1/A2: Fbal_2460.
- Phosphatidylcholine => 2-Acyl-sn-glycero-3-phosphocholine. Phosphatidylcholine + H2O <=> 2-Acyl-sn-glycero-3-phosphocholine + Fatty acid (R01316, EC 3.1.1.32). Catalysed by phospholipase A1/A2: Fbal_2460.
- sn-Glycero-3-phosphocholine => sn-Glycerol 3-phosphate + Choline. sn-Glycero-3-phosphocholine + H2O <=> Choline + sn-Glycerol 3-phosphate (R01030, EC 3.1.4.46). Catalysed by glycerophosphoryl diester phosphodiesterase: Fbal_0503.
- sn-Glycerol 3-phosphate <=> Glycerone phosphate. sn-Glycerol 3-phosphate + NAD+ <=> Glycerone phosphate + NADH + H+ (R00842, EC 1.1.1.94). Catalysed by glycerol-3-phosphate dehydrogenase (NAD(P)+): Fbal_3753.
- 1-Acyl-sn-glycerol 3-phosphate => Phosphatidate. Phosphatidate + CoA <=> 1-Acyl-sn-glycerol 3-phosphate + Acyl-CoA (R02241, EC 2.3.1.51). Catalysed by 1-acyl-sn-glycerol-3-phosphate acyltransferase: Fbal_3278.
- sn-Glycerol 3-phosphate <=> Glycerone phosphate. sn-Glycerol 3-phosphate + NADP+ <=> Glycerone phosphate + NADPH + H+ (R00844, EC 1.1.1.94). Catalysed by glycerol-3-phosphate dehydrogenase (NAD(P)+): Fbal_3753.
- sn-Glycerol 3-phosphate <=> Glycerone phosphate. sn-Glycerol 3-phosphate + FAD <=> Glycerone phosphate + FADH2 (R00848, EC 1.1.5.3). Catalysed by glycerol-3-phosphate dehydrogenase: Fbal_2458; glycerol-3-phosphate dehydrogenase subunit C: Fbal_1758.
- sn-Glycerol 3-phosphate => 1-Acyl-sn-glycerol 3-phosphate. sn-Glycerol 3-phosphate + Acyl-CoA <=> 1-Acyl-sn-glycerol 3-phosphate + CoA (R00851, EC 2.3.1.15). Catalysed by glycerol-3-phosphate O-acyltransferase: Fbal_0182.
- sn-Glycerol 3-phosphate => 1-Acyl-sn-glycerol 3-phosphate. Acyl phosphate + sn-Glycerol 3-phosphate <=> 1-Acyl-sn-glycerol 3-phosphate + Orthophosphate (R12241, EC 2.3.1.275). Catalysed by acyl phosphate:glycerol-3-phosphate acyltransferase: Fbal_3267.
- Phosphatidylserine => 2-Acyl-sn-glycero-3-phosphoserine. Phosphatidylserine + H2O <=> 2-Acyl-sn-glycero-3-phosphoserine + Fatty acid (R04034, EC 3.1.1.32). Catalysed by phospholipase A1/A2: Fbal_2460.
- Phosphatidylethanolamine => 1-Acyl-sn-glycero-3-phosphoethanolamine. Phosphatidylethanolamine + H2O <=> 1-Acyl-sn-glycero-3-phosphoethanolamine + Fatty acid (R02053, EC 3.1.1.4). Catalysed by phospholipase A1/A2: Fbal_2460.
- sn-Glycero-3-phosphoethanolamine => Ethanolamine + sn-Glycerol 3-phosphate. sn-Glycero-3-phosphoethanolamine + H2O <=> Ethanolamine + sn-Glycerol 3-phosphate (R01470, EC 3.1.4.46). Catalysed by glycerophosphoryl diester phosphodiesterase: Fbal_0503.
- Phosphatidylethanolamine => 2-Acyl-sn-glycero-3-phosphoethanolamine. Phosphatidylethanolamine + H2O <=> 2-Acyl-sn-glycero-3-phosphoethanolamine + Fatty acid (R02054, EC 3.1.1.32). Catalysed by phospholipase A1/A2: Fbal_2460.
- CDP-diacylglycerol => Phosphatidylglycerophosphate. CDP-diacylglycerol + sn-Glycerol 3-phosphate <=> CMP + Phosphatidylglycerophosphate (R01801, EC 2.7.8.5). Catalysed by CDP-diacylglycerol---glycerol-3-phosphate 3-phosphatidyltransferase: Fbal_2213.
- Phosphatidylglycerophosphate => Phosphatidylglycerol. Phosphatidylglycerophosphate + H2O <=> Phosphatidylglycerol + Orthophosphate (R02029, EC 3.1.3.27). Catalysed by phosphatidylglycerophosphatase A: Fbal_0837.
- Phosphatidylglycerol => Cardiolipin. 2 Phosphatidylglycerol <=> Cardiolipin + Glycerol (R07390, EC 2.7.8.-). Catalysed by cardiolipin synthase A/B: Fbal_1562.
- Phosphatidylglycerol => Cardiolipin. Phosphatidylglycerol + Phosphatidylethanolamine <=> Cardiolipin + Ethanolamine (R11062, EC 2.7.8.-). Catalysed by cardiolipin synthase C: Fbal_1260.

[Other genes on the map]
- Fbal_3750: Lysophospholipase [K01048; EC 3.1.1.5]

[Modules complete in this genome]
- Phosphatidylethanolamine (PE) biosynthesis, PA => PS => PE (M00093)
